A KEGG organism pathway
Organism: Antechinus flavipes (yellow-footed antechinus) (Eukaryotes > Animals > Mammals > other Metatheria)
The steps and any description are KEGG's general ones. This genome's genes are matched to them by orthology.

Interactions and regulation (reference wiring, genes placed by orthology)
Key: -> activation, -| inhibition, => induced expression, =| repressed expression, --- binding, -+- dissociation, ..> indirect effect, -/- lost interaction, ... state change.
RET/CCDC6/NCOA4 ..> HRAS group (HRAS, KRAS, NRAS, 127537819 [KRAS], 127537860 [KRAS], 127538037 [KRAS], 127538119 [KRAS], 127538128 [KRAS], 127538787 [KRAS], 127538953 [KRAS], 127539191 [KRAS], 127539349 [KRAS], 127539435 [KRAS], 127539441 [KRAS], 127541495 [KRAS], 127564364 [KRAS], 127564665 [KRAS], 127564858 [KRAS], 127564890 [KRAS], 127564892 [KRAS], 127538788 [NRAS], 127538790 [NRAS], 127538791 [NRAS], 127538792 [NRAS], 127538794 [NRAS], 127541494 [NRAS])
HRAS group -> BRAF
BRAF -> MAP2K1/MAP2K2 (phosphorylation)
MAP2K1/MAP2K2 -> MAPK1/MAPK3 (phosphorylation)
NTRK1 group (NTRK1, TPM3, TPR, TFG) ..> HRAS group
PPARG/PAX8 --- RXRA/RXRB/RXRG
TP53 -/- CDKN1A; GADD45B/GADD45G/GADD45A; BAX; BAK1; DDB2; POLK
CTNNB1 -+- CDH1
CTNNB1 -> TCF7 group (TCF7, TCF7L1, TCF7L2, LEF1)
TCF7 group => MYC; CCND1

Genes
CTNNB1 (127539437): catenin beta-1 isoform X1 [K02105]
BAX (127556582): apoptosis regulator BAX [K02159]
TCF7 (127549825): transcription factor 7 isoform X1 [K02620]
HRAS (127540068): GTPase HRas [K02833]
NTRK1 (127559757): high affinity nerve growth factor receptor [K03176; EC 2.7.10.1]
POLK (127558797): DNA polymerase kappa [K03511; EC 2.7.7.7]
BRAF (127539354): serine/threonine-protein kinase B-raf isoform X1 [K04365; EC 2.7.11.1]
MAP2K1 (127551242): dual specificity mitogen-activated protein kinase kinase 1 [K04368; EC 2.7.12.2]
MAP2K2 (127544950): dual specificity mitogen-activated protein kinase kinase 2 [K04369; EC 2.7.12.2]
MAPK1 (127545795): mitogen-activated protein kinase 1 isoform X1 [K04371; EC 2.7.11.24]
MAPK3 (127556083): mitogen-activated protein kinase 3 [K04371; EC 2.7.11.24]
MYC (127544452): myc proto-oncogene protein [K04377]
GADD45B (127545137): growth arrest and DNA damage-inducible protein GADD45 beta [K04402]
GADD45G (127552133): growth arrest and DNA damage-inducible protein GADD45 gamma [K04402]
GADD45A (127563174): growth arrest and DNA damage-inducible protein GADD45 alpha [K04402]
TP53 (127560870): cellular tumor antigen p53 isoform X1 [K04451]
TCF7L1 (127547432): transcription factor 7-like 1 [K04490]
TCF7L2 (127551589): transcription factor 7-like 2 isoform X1 [K04491]
LEF1 (127539946): lymphoid enhancer-binding factor 1 isoform X1 [K04492]
CCND1 (127539835): G1/S-specific cyclin-D1 [K04503]
RET (127551860): proto-oncogene tyrosine-protein kinase receptor Ret [K05126; EC 2.7.10.1]
CDH1 (127547749): cadherin-1 [K05689]
CDKN1A (127561515): cyclin-dependent kinase inhibitor 1 [K06625]
127537819: GTPase NRas-like [K07827]
127537860: GTPase NRas-like [K07827]
127538037: ras-like protein [K07827]
127538119: ras-like protein [K07827]
127538128: LOW QUALITY PROTEIN: ras-like protein [K07827]
127538787: ras-like protein [K07827]
127538953: ras-like protein [K07827]
127539191: ras-like protein [K07827]
127539349: GTPase NRas-like [K07827]
127539435: ras-like protein [K07827]
127539441: ras protein let-60-like [K07827]
127541495: ras-like protein [K07827]
127564364: ras-like protein [K07827]
127564665: ras-like protein [K07827]
KRAS (127564806): GTPase KRas isoform X1 [K07827]
127564858: GTPase KRas-like [K07827]
127564890: ras-like protein [K07827]
127564892: GTPase NRas-like [K07827]
127538788: GTPase NRas-like [K07828]
127538790: GTPase NRas-like [K07828]
127538791: GTPase NRas-like [K07828]
127538792: GTPase NRas-like [K07828]
127538794: GTPase NRas-like [K07828]
127541494: ras-like protein [K07828]
NRAS (127559280): GTPase NRas [K07828]
RXRA (127550965): retinoic acid receptor RXR-alpha isoform X1 [K08524]
RXRB (127561126): retinoic acid receptor RXR-beta [K08525]
RXRG (127562964): retinoic acid receptor RXR-gamma [K08526]
PPARG (127552073): peroxisome proliferator-activated receptor gamma isoform X1 [K08530]
CCDC6 (127552138): coiled-coil domain-containing protein 6 [K09288]
NCOA4 (127551792): nuclear receptor coactivator 4 [K09289]
TPM3 (127559867): tropomyosin alpha-3 chain isoform X1 [K09290]
TPR (127562793): nucleoprotein TPR [K09291]
TFG (127554008): protein TFG [K09292]
PAX8 (127547598): paired box protein Pax-8 isoform X1 [K09293]
DDB2 (127541912): DNA damage-binding protein 2 [K10140]
BAK1 (127561143): bcl-2 homologous antagonist/killer isoform X1 [K14021]

Name of this pathway: Thyroid cancer - Antechinus flavipes (yellow-footed antechinus)
KEGG pathway afz05216
Class: Human Diseases > Cancer: specific types
